Organism: Actinopolymorpha singaporensis. Proteins placed by automatic annotation (unreviewed entries).

Sub-pathway: 1-deoxy-D-xylulose 5-phosphate from D-glyceraldehyde 3-phosphate and pyruvate
Step 1 of 1: 1-deoxy-D-xylulose-5-phosphate synthase (EC 2.2.1.7). Genes: dxs (SAMN04489717_3988, A0A1H1VCR7)
  D-glyceraldehyde 3-phosphate + pyruvate + H(+) = 1-deoxy-D-xylulose 5-phosphate + CO2 [RHEA:12605]

Not placed at a step:
Other members. Genes: SAMN04489717_3213 (A0A1H1TKL2)

Pathway: 1-deoxy-D-xylulose 5-phosphate biosynthesis (metabolic intermediate biosynthesis) in Actinopolymorpha singaporensis.
